Organism: Mus musculus
Source: Rat Genome Database disease ontology annotations
Evidence codes: ISO sequence orthology

Genes annotated directly (1):
- Skor2 (SKI family transcriptional corepressor 2): ISO from ClinVar; ISO from OMIM

Disease: Valence-Farazi cerebellar ataxia syndrome
An autosomal recessive cerebellar ataxia characterized by hypotonia, delayed motor development with mildly delayed walking, ataxic gait, clumsiness, and cerebellar hypoplasia or dysplasia on brain imaging that has material basis in homozygous mutation in the SKOR2 gene on chromosome 18q21.
Identifier: DOID:0070721
Synonyms: VAFCAS
Parent terms: is a autosomal recessive cerebellar ataxia
